Pathway: Apoptosis - fly - Bemisia tabaci (sweet potato whitefly)
KEGG pathway btab04214
Organism: Bemisia tabaci (sweet potato whitefly) (Eukaryotes > Animals > Insects > other Insecta)
The steps and any description are KEGG's general ones. This genome's genes are matched to them by orthology.
Class: Cellular Processes > Cell growth and death

Interactions and regulation (reference wiring, genes placed by orthology):
  Key: -> activation, -| inhibition, => induced expression, =| repressed expression, --- binding, -+- dissociation, ..> indirect effect, -/- lost interaction, ... state change.
  109036570 [NR1H1] => Eip74EF; br; Eip93F
  Eip93F => 109039243 [CASP7]
  br => 109039243 [CASP7]
  Eip74EF => 109039243 [CASP7]
  109039243 [CASP7] -| bic; 109040924 [LMNB]; eIF5; Parp1
  Egfr -> Ras85D/109037435 [KRAS]
  Ras85D/109037435 [KRAS] -> Raf
  Raf -> rl
  Traf6 -> the complex of 109042671 [MAP3K7IP2] + 109032957 [MAP3K7]/109041812 [MAP3K7]
  109032957 [MAP3K7]/109041812 [MAP3K7] -> 109034576 [MAP2K7] (phosphorylation)
  109034576 [MAP2K7] -> bsk (phosphorylation)
  bsk -> Jra; kay (phosphorylation)
  kay => 109040059 [DUSP10]
  109040059 [DUSP10] -| bsk
  Jra => 109040059 [DUSP10]

Genes:
  bic (109044586): nascent polypeptide-associated complex subunit beta [K01527]
  br (109037172): broad-complex core protein isoforms 1\/2\/3\/4\/5 isoform X1 [K02174]
  Traf6 (109044603): TNF receptor-associated factor 6 [K03175; EC 2.3.2.27]
  eIF5 (109035658): translation initiation factor 5 [K03262]
  109030626: peroxiredoxin-2-like isoform X1 [K03386; EC 1.11.1.24]
  Egfr (109031082): epidermal growth factor receptor isoform X1 [K04361; EC 2.7.10.1]
  Raf (109030122): raf homolog serine/threonine-protein kinase phl [K04365; EC 2.7.11.1]
  rl (109031868): mitogen-activated protein kinase 1 [K04371; EC 2.7.11.24]
  crc (109033366): activating transcription factor of chaperone isoform X1 [K04374]
  109039243: caspase-1-like isoform X1 [K04397; EC 3.4.22.60]
  109042671: TAK1-binding protein 2 [K04404]
  hpo (109031072): serine/threonine-protein kinase 4 isoform X1 [K04412]
  109032957: mitogen-activated protein kinase kinase kinase 7-like [K04427; EC 2.7.11.25]
  109041812: mitogen-activated protein kinase kinase kinase 7-like [K04427; EC 2.7.11.25]
  109034576: dual specificity mitogen-activated protein kinase kinase 7-like [K04431; EC 2.7.12.2]
  bsk (109038553): stress-activated protein kinase JNK isoform X1 [K04440; EC 2.7.11.24]
  Jra (109035563): transcription factor AP-1 [K04448]
  AIF (109033049): apoptosis-inducing factor 1 [K04727; EC 1.-.-.-]
  tefu (109031285): serine-protein kinase ATM [K04728; EC 2.7.11.1]
  Tspo (109031205): translocator protein [K05770]
  Marf (109042172): transmembrane GTPase Marf [K06030; EC 3.6.5.-]
  109041954: serine/threonine-protein kinase ATR [K06640; EC 2.7.11.1]
  109040924: lamin B [K07611]
  109037435: GTPase HRas [K07827]
  Ras85D (109043663): GTPase HRas-like [K07827]
  Miro (109034955): mitochondrial Rho GTPase [K07870; EC 3.6.5.-]
  HtrA2 (109042751): serine protease HTRA2, mitochondrial [K08669; EC 3.4.21.108]
  109040335: cytochrome c [K08738]
  wts (109043877): serine/threonine-protein kinase Warts [K08791; EC 2.7.11.1]
  kay (109041730): transcription factor kayak isoform X1 [K09031]
  Eip74EF (109041860): ETS translocation variant 4 isoform X1 [K09428]
  Traf4 (109039714): TNF receptor-associated factor 4 [K09848]
  Bruce (109034999): baculoviral IAP repeat-containing protein 6-like [K10586; EC 2.3.2.23]
  109036570: ecdysone receptor-like isoform X1 [K14034]
  sav (109038338): scaffold protein salvador [K16686]
  Drp1 (109035458): dynamin-1-like protein isoform X1 [K17065; EC 3.6.5.5]
  Eip93F (109033008): ecdysone-induced protein 93F, isoform B [K20015]
  109040059: dual specificity protein phosphatase 10-like isoform X1 [K20216; EC 3.1.3.16, 3.1.3.48]
  Parp1 (109032279): poly [ADP-ribose] polymerase [K24070; EC 2.4.2.30]
